LPS lipid A biosynthesis in Secundilactobacillus pentosiphilus

Class: Bacterial outer membrane biogenesis. Proteins placed by automatic annotation (unreviewed entries).

Member: glucosamine-1-phosphate N-acetyltransferase (EC 2.3.1.157); UDP-N-acetylglucosamine diphosphorylase (EC 2.7.7.23). Genes: glmU (IWT140_02125, A0A1Z5IRU3)
  alpha-D-glucosamine 1-phosphate + acetyl-CoA = N-acetyl-alpha-D-glucosamine 1-phosphate + CoA + H(+) [RHEA:13725]
  N-acetyl-alpha-D-glucosamine 1-phosphate + UTP + H(+) = UDP-N-acetyl-alpha-D-glucosamine + diphosphate [RHEA:13509]
